S-adenosyl-L-methionine biosynthesis in Peptostreptococcus stomatis DSM 17678

Class: Amino-acid biosynthesis. Proteins placed by automatic annotation (unreviewed entries).

Sub-pathway: S-adenosyl-L-methionine from L-methionine
Step 1 of 1: methionine adenosyltransferase (EC 2.5.1.6). Genes: metK (HMPREF0634_0715, E0E2S4)
  L-methionine + ATP + H2O = S-adenosyl-L-methionine + phosphate + diphosphate [RHEA:21080]
